Glycine biosynthesis in Alkanindiges hydrocarboniclasticus

Class: Amino-acid biosynthesis. Proteins placed by automatic annotation (unreviewed entries).

Sub-pathway: glycine from L-serine
Step 1 of 1: glycine hydroxymethyltransferase (EC 2.1.2.1). Genes: glyA (BKE30_07355, A0A1S8CVN1)
  (6R)-5,10-methylene-5,6,7,8-tetrahydrofolate + glycine + H2O = (6S)-5,6,7,8-tetrahydrofolate + L-serine [RHEA:15481]
